Organism: Shewanella mangrovi. Proteins placed by automatic annotation (unreviewed entries).

Sub-pathway: menaquinol from 1,4-dihydroxy-2-naphthoate
Step 1 of 2: 1,4-dihydroxy-2-naphthoate polyprenyltransferase (EC 2.5.1.74). Genes: menA (HR45_15610, A0A094JET7)
  an all-trans-polyprenyl diphosphate + 1,4-dihydroxy-2-naphthoate + H(+) = a 2-demethylmenaquinol + CO2 + diphosphate [RHEA:26478]
Step 2 of 2: demethylmenaquinone methyltransferase (EC 2.1.1.163); 2-methoxy-6-polyprenyl-1,4-benzoquinol methylase (EC 2.1.1.201). Genes: ubiE (HR45_14265, A0A094LNT2)
  a 2-demethylmenaquinol + S-adenosyl-L-methionine = a menaquinol + S-adenosyl-L-homocysteine + H(+) [RHEA:42640]
  a 2-methoxy-6-(all-trans-polyprenyl)benzene-1,4-diol + S-adenosyl-L-methionine = a 5-methoxy-2-methyl-3-(all-trans-polyprenyl)benzene-1,4-diol + S-adenosyl-L-homocysteine + H(+) [RHEA:28286]

Not placed at a step:
Member: isochorismate synthase (EC 5.4.4.2). Genes: menF (HR45_09165, A0A094JHS1)
  chorismate = isochorismate [RHEA:18985]
Member: 2-succinyl-5-enolpyruvyl-6-hydroxy-3-cyclohexene-1-carboxylic-acid synthase (EC 2.2.1.9). Genes: menD (HR45_09360, A0A094JYV2)
  isochorismate + 2-oxoglutarate + H(+) = 5-enolpyruvoyl-6-hydroxy-2-succinyl-cyclohex-3-ene-1-carboxylate + CO2 [RHEA:25593]
Member: 2-succinyl-6-hydroxy-2,4-cyclohexadiene-1-carboxylate synthase (EC 4.2.99.20). Genes: menH (HR45_09355, A0A094JCH3)
  5-enolpyruvoyl-6-hydroxy-2-succinyl-cyclohex-3-ene-1-carboxylate = (1R,6R)-6-hydroxy-2-succinyl-cyclohexa-2,4-diene-1-carboxylate + pyruvate [RHEA:25597]
Member: 1,4-dihydroxy-2-naphthoyl-CoA synthase (EC 4.1.3.36). Genes: menB (HR45_17820, A0A094JUG9)
  2-succinylbenzoyl-CoA + H(+) = 1,4-dihydroxy-2-naphthoyl-CoA + H2O [RHEA:26562]

Pathway: menaquinone biosynthesis (quinol/quinone metabolism) in Shewanella mangrovi.
